A KEGG organism pathway
Organism: Mycobacterium lacus (Prokaryotes > Bacteria > Actinomycetota > Mycobacterium)
Derived from the reference map by orthology, which does not show that the pathway is active here.
Only part of this genome's gene assignments is listed here.

[Reactions]
- Obtusifoliol => 4alpha-Methyl-5alpha-ergosta-8,14,24(28)-trien-3beta-ol. Obtusifoliol + 3 [Reduced NADPH---hemoprotein reductase] + 3 Oxygen <=> 4alpha-Methyl-5alpha-ergosta-8,14,24(28)-trien-3beta-ol + Formate + 3 [Oxidized NADPH---hemoprotein reductase] + 4 H2O (R05731, EC 1.14.14.154). Catalysed by sterol 14alpha-demethylase: cyp51 (MLAC_00920).
- Lanosterol => 4,4-Dimethyl-5alpha-cholesta-8,14,24-trien-3beta-ol. Lanosterol + 3 [Reduced NADPH---hemoprotein reductase] + 3 Oxygen <=> 4,4-Dimethyl-5alpha-cholesta-8,14,24-trien-3beta-ol + Formate + 3 [Oxidized NADPH---hemoprotein reductase] + 4 H2O (R05640, EC 1.14.14.154). Catalysed by sterol 14alpha-demethylase: cyp51.
- Lanosterol => 4,4-Dimethyl-5alpha-cholesta-8,14,24-trien-3beta-ol. Lanosterol + 6 Reduced ferredoxin + 6 H+ + 3 Oxygen <=> 4,4-Dimethyl-5alpha-cholesta-8,14,24-trien-3beta-ol + Formate + 6 Oxidized ferredoxin + 4 H2O (R12323, EC 1.14.15.36). Catalysed by sterol 14alpha-demethylase: cyp51.

This pathway is Steroid biosynthesis - Mycobacterium lacus.
KEGG pathway mlj00100
Class: Metabolism > Lipid metabolism
